Organism: Brevibacillus centrosporus. Proteins placed by automatic annotation (unreviewed entries).

Sub-pathway: D-alanine from L-alanine
Step 1 of 1: alanine racemase (EC 5.1.1.1). Genes: SAMN05518846_110176 (A0A1I3Y2D1)
  L-alanine = D-alanine [RHEA:20249]

Pathway: D-alanine biosynthesis (amino-acid biosynthesis) in Brevibacillus centrosporus.
